Chorismate biosynthesis in Tessaracoccus aquimaris

Class: Metabolic intermediate biosynthesis. Proteins placed by automatic annotation (unreviewed entries).

Sub-pathway: chorismate from D-erythrose 4-phosphate and phosphoenolpyruvate
Step 2 of 7: 3-dehydroquinate synthase (EC 4.2.3.4). Genes: aroB (BW730_06065, A0A1Q2CM19)
  7-phospho-2-dehydro-3-deoxy-D-arabino-heptonate = 3-dehydroquinate + phosphate [RHEA:21968]
Step 5 of 7: shikimate kinase (EC 2.7.1.71). Genes: aroK (BW730_06070, A0A1Q2CM15)
  shikimate + ATP = 3-phosphoshikimate + ADP + H(+) [RHEA:13121]
Step 6 of 7: 3-phosphoshikimate 1-carboxyvinyltransferase (EC 2.5.1.19). Genes: aroA (BW730_06765, A0A1Q2CMC1)
  3-phosphoshikimate + phosphoenolpyruvate = 5-O-(1-carboxyvinyl)-3-phosphoshikimate + phosphate [RHEA:21256]
